One subsystem of Gut microbiome atlas model msp_0962, a genome-scale metabolic model of unclassified Anaerotruncus (metagenomic species pangenome msp_0962): 11 reactions.
The model file names no subsystems; reactions are grouped by the subsystem or pathway that their identifiers have in BiGG, VMH, KEGG or MetaCyc, so a group may be only a fragment of its pathway.

1. Malonyl-CoA:pyruvate carboxyltransferase, EC 2.1.3.1
   Pyruvate + Malonyl-CoA ⇌ Acetyl-CoA + Oxaloacetate  (cytosol)

2. Acetoacetyl-CoA:acetate CoA-transferase, EC 2.8.3.8
   Acetate + Acetoacetyl-CoA ⇌ Acetyl-CoA + Acetoacetate  (cytosol)

3. 2-Hydroxybutyrate:NAD+ oxidoreductase, EC 1.1.1.27
   NADH + H+ + 2-Oxobutyrate → NAD + 2-Hydroxybutyrate  (cytosol)

4. Glycerone-phosphate phospho-lyase, EC 4.2.3.3
   Glycerone-phosphate → Phosphate + H+ + 2-Oxopropanal  (cytosol)

5. Propane-1,2-diol:NAD+ oxidoreductase, EC 1.1.1.77
   NADH + H+ + L-Lactaldehyde → NAD + 1,2-Propanediol  (cytosol)

6. Propane-1,2-diol hydro-lyase, EC 4.2.1.28
   1,2-Propanediol → H2O + Propanal  (cytosol)

7. 2-Hydroxybutane-1,2,3-tricarboxylate hydro-lyase, EC 4.2.1.79
   2-Methylcitrate ⇌ H2O + cis-2-Methylaconitate  (cytosol)

8. Acetyl-CoA:formate C-acetyltransferase, EC 2.3.1.54
   CoA + 2-Oxobutyrate → Formate + Propionyl-CoA  (cytosol)

9. acetyl-CoA:phosphate acetyltransferase, EC 2.3.1.8
   Phosphate + H+ + Propionyl-CoA ⇌ CoA + Propionyl phosphate  (cytosol)

10. ATP:acetate phosphotransferase, EC 2.7.2.1, 2.7.2.15
   ADP + Propionyl phosphate → ATP + H+ + Propionate  (cytosol)

11. 2-oxobutanoate:ferredoxin 2-oxidoreductase (CoA-propanoylating), EC 1.2.7.1, 1.2.7.2
   CoA + 2-Oxobutyrate + 2 Oxidizedferredoxin ⇌ CO2 + 2 H+ + Propionyl-CoA + 2 Reducedferredoxin  (cytosol)

Subsystem: Propanoate metabolism